Chromobacterium rhizoryzae JP2-74

Carbohydrate-active enzymes of this genome, by CAZy family (locus or protein name [GenBank protein]).
Taxonomy ID: 1778675
Lineage: cellular organisms; Bacteria; Pseudomonadati; Pseudomonadota; Betaproteobacteria; Neisseriales; Chromobacteriaceae; Chromobacterium
Glycoside Hydrolases (GH) in 34 proteins; GlycosylTransferases (GT) in 40 proteins; Carbohydrate Esterases (CE) in 6 proteins; Auxiliary Activitys (AA) in 3 proteins; Carbohydrate-Binding Modules (CBM) in 14 proteins

GH1
  D1345_12305 [AXT46930.1]
GH3
  D1345_08500 [AXT49092.1]
  D1345_18070 [AXT47959.1]
  D1345_22625 [AXT48787.1]
GH9
  D1345_12865 [AXT47036.1]
GH13
  D1345_04395 (TreC) [AXT45476.1]
GH15
  D1345_00315 [AXT48984.1]
GH16
  D1345_14450 [AXT47317.1]
GH18+CBM12
  D1345_15655 [AXT47533.1]
GH19
  D1345_09130 [AXT46339.1]
  D1345_22155 [AXT48700.1]
GH20
  D1345_06120 [AXT45779.1]
GH23
  D1345_20530 (IagB) [AXT49234.1]
  D1345_21195 [AXT48526.1]
  D1345_07840 [AXT46096.1]
  D1345_06290 [AXT45813.1]
GH23+CBM50+CBM50+CBM50
  D1345_17355 [AXT47829.1]
GH24
  D1345_10695 [AXT46630.1]
  D1345_00365 [AXT44752.1]
GH27+CBM13
  D1345_10240 [AXT46544.1]
GH39
  D1345_00500 [AXT44778.1]
GH73
  D1345_12800 (FlgJ) [AXT49130.1]
  D1345_15140 [AXT49161.1]
GH84
  D1345_06855 [AXT45914.1]
GH102
  D1345_18695 [AXT48064.1]
GH103
  D1345_05955 (MltB) [AXT45746.1]
GHnc
  D1345_01055 [AXT44874.1]
  D1345_03405 (MltG) [AXT45291.1]
GT1
  D1345_11230 [AXT46727.1]
  D1345_08625 (fragment) [AXT46240.1]
GT2
  D1345_12540 [AXT46976.1]
  D1345_11555 [AXT49121.1]
  D1345_20225 [AXT48348.1]
  D1345_03920 [AXT45388.1]
  D1345_00480 [AXT44774.1]
  D1345_23680 [AXT48975.1]
  D1345_15725 (PgaC) [AXT49168.1]
  D1345_19210 [AXT48162.1]
  D1345_22755 [AXT48811.1]
GT4
  D1345_02500 [AXT45132.1]
  D1345_00495 [AXT44777.1]
  D1345_00510 [AXT44779.1]
  D1345_00505 [AXT48988.1]
  D1345_19840 [AXT48278.1]
  D1345_19545 [AXT48224.1]
  D1345_13230 [AXT49137.1]
  D1345_02495 [AXT45131.1]
  D1345_02505 [AXT45133.1]
  D1345_19215 [AXT48163.1]
  D1345_19855 [AXT48281.1]
GT4+GT2+GT4
  D1345_18285 (fragment) [AXT49202.1]
GT9
  D1345_19860 (RfaQ) [AXT49221.1]
  D1345_08185 (WaaF) [AXT46160.1]
  D1345_22760 (WaaC) [AXT49264.1]
GT19
  D1345_07335 [AXT46003.1]
GT28
  D1345_01265 (MurG) [AXT44913.1]
GT30
  D1345_22765 [AXT48812.1]
GT32
  D1345_03165 [AXT45247.1]
GT51
  D1345_19790 [AXT48269.1]
  D1345_10085 (PbpC) [AXT46518.1]
  D1345_16505 (MtgA) [AXT47682.1]
GT83
  D1345_20210 [AXT48345.1]
GT104
  D1345_07215 (EarP) [AXT45980.1]
GT107+GT107
  D1345_21310 [AXT48547.1]
GT119
  D1345_01260 (FtsW) [AXT44912.1]
  D1345_01180 (RodA) [AXT44897.1]
GTnc
  D1345_18310 (PseG) [AXT47999.1]
CE3+CBM32
  D1345_06215 [AXT45798.1]
CE4
  D1345_00875 (PuuE) [AXT44840.1]
CE4+GH153
  D1345_15730 (PgaB) [AXT47546.1]
CE9
  D1345_21260 (NagA) [AXT48538.1]
  D1345_10245 (NagA) [AXT49106.1]
CE11
  D1345_01295 [AXT44918.1]
AA10
  D1345_15660 [AXT47534.1]
AA10+CBM12
  D1345_21270 [AXT48540.1]
CBM5+GH18
  D1345_06540 [AXT45858.1]
  D1345_01710 [AXT44990.1]
CBM5+GH19
  D1345_06450 [AXT45842.1]
CBM5+GH46
  D1345_12490 [AXT46966.1]
CBM12+GH18
  D1345_12740 [AXT47013.1]
CBM13+AA5
  D1345_14110 [AXT47254.1]
CBM50
  D1345_16245 [AXT47632.1]
  D1345_01560 [AXT44966.1]
  D1345_03625 [AXT45332.1]